TCP1
Organism: Homo sapiens
Evidence: text mining, prediction, high-throughput screens or automatic expansion of pathway diagrams; not curated as such by hand
Identifier: P17987
Protein name: T-complex protein 1 subunit alpha

Text-mined or predicted regulation:
1. Transcription factors without a cited paper, each regulates transcription of TCP1: CTCF [ENCODE-distal]; FOXP1 [PAZAR, DoRothEA confidence D]; HSF1, PPARGC1A [ENCODE-proximal]; SMAD5 [ReMap, DoRothEA confidence D]